Fatty acid beta-oxidation in Kwoniella heveanensis BCC8398

Class: Lipid metabolism. Proteins placed by automatic annotation (unreviewed entries).

Other members. Genes: I316_06246 (A0A1B9GLX4), I316_04873 (A0A1B9GR10)
